One subsystem of AGORA2 Pediococcus acidilactici ERR2221334, a genome-scale metabolic model of Pediococcus acidilactici ERR2221334, version 2.01: 8 reactions and 11 genes.
Reactions are grouped by the subsystem they have in other AGORA2 strains.

1. galactose-6-phosphate isomerase, EC 5.3.1.26
   6-Phospho-D-galactose <=> D-Tagatose 6-phosphate  (cytoplasm)
   Genes: ERR2221334.contigs.RAST.CDS.1801 or ERR2221334.contigs.RAST.CDS.1802

2. b-galactosidase, EC 3.2.1.23
   H2O + Lactose => D-Galactose + D-glucose  (cytoplasm)
   Genes: ERR2221334.contigs.RAST.CDS.1450 or ERR2221334.contigs.RAST.CDS.1451

3. Galactokinase, EC 2.7.1.6
   ATP + D-Galactose => ADP + D-galactopyranose 1-phosphate + H+  (cytoplasm)
   Genes: ERR2221334.contigs.RAST.CDS.1449 or ERR2221334.contigs.RAST.CDS.1782

4. Galactose-1-Phosphate Uridylyltransferase, EC 2.7.7.10, 2.7.7.64
   D-galactopyranose 1-phosphate + H+ + UTP <=> Diphosphate + UDP-D-galactose(2-)  (cytoplasm)
   Genes: ERR2221334.contigs.RAST.CDS.1447

5. UDPglucose 4-Epimerase, EC 5.1.3.2
   UDPglucose <=> UDP-D-galactose(2-)  (cytoplasm)
   Genes: ERR2221334.contigs.RAST.CDS.1518 or ERR2221334.contigs.RAST.CDS.1448

6. UDPglucose-Hexose-1-Phosphate Uridylyltransferase, EC 2.7.7.12
   D-galactopyranose 1-phosphate + UDPglucose <=> D-Glucose 1-phosphate + UDP-D-galactose(2-)  (cytoplasm)

7. UTP-Glucose-1-Phosphate Uridylyltransferase, EC 2.7.7.9
   D-Glucose 1-phosphate + H+ + UTP <=> Diphosphate + UDPglucose  (cytoplasm)
   Genes: ERR2221334.contigs.RAST.CDS.666

8. Tagatose-bisphosphate aldolase, EC 4.1.2.40
   D-Tagatose 1,6-biphosphate <=> Dihydroxyacetone phosphate + Glyceraldehyde 3-phosphate  (cytoplasm)
   Genes: ERR2221334.contigs.RAST.CDS.1803

Genes: ERR2221334.contigs.RAST.CDS.1801, ERR2221334.contigs.RAST.CDS.1802, ERR2221334.contigs.RAST.CDS.1449, ERR2221334.contigs.RAST.CDS.1782, ERR2221334.contigs.RAST.CDS.1447, ERR2221334.contigs.RAST.CDS.666, ERR2221334.contigs.RAST.CDS.1450, ERR2221334.contigs.RAST.CDS.1451, ERR2221334.contigs.RAST.CDS.1803, ERR2221334.contigs.RAST.CDS.1518, ERR2221334.contigs.RAST.CDS.1448

Subsystem: Galactose metabolism